Porphyrin and chlorophyll metabolism in unclassified Oscillospiraceae (metagenomic species pangenome msp_1096)
Subsystem of Gut microbiome atlas model msp_1096, a genome-scale metabolic model of unclassified Oscillospiraceae (metagenomic species pangenome msp_1096). It holds 19 reactions.
The model file names no subsystems; reactions are grouped by the subsystem or pathway that their identifiers have in BiGG, VMH, KEGG or MetaCyc, so a group may be only a fragment of its pathway.

1. 5-Aminolevulinate hydro-lyase(adding 5-aminolevulinate and, EC 4.2.1.24
   2 5-Aminolevulinate -> 2 H2O + H+ + Porphobilinogen  (cytosol)

2. Porphobilinogen ammonia-lyase (polymerizing), EC 2.5.1.61, 4.3.1.8
   H2O + 4 Porphobilinogen -> 4 NH3 + Hydroxymethylbilane  (cytosol)

3. Hydroxymethylbilane hydro-lyase(cyclizing), EC 4.2.1.75
   Hydroxymethylbilane <-> H2O + UroporphyrinogenIII  (cytosol)

4. Fe(II):oxygen oxidoreductase, EC 1.16.3.1
   O2 + 4 H+ + 4 Fe2+ -> 2 H2O + 4 fe3  (cytosol)

5. Protoporphyrin ferro-lyase, EC 4.99.1.1
   Protoporphyrin + Fe2+ -> Heme + 2 H+  (cytosol)

6. (S)-4-Amino-5-oxopentanoate 4,5-aminomutase, EC 5.4.3.8
   5-Aminolevulinate <-> L-Glutamate1-semialdehyde  (cytosol)

7. L-glutamate-semialdehyde: NADP+, EC 1.2.1.70
   NADPH + H+ + L-Glutamyl-tRNA-Glu <-> NADP + L-Glutamate1-semialdehyde + tRNA-Glu  (cytosol)

8. L-Glutamate:tRNA(Glu) ligase (AMP-forming), EC 6.1.1.17, 6.1.1.24
   ATP + L-Glutamate + H+ + tRNA-Glu -> PPi + AMP + L-Glutamyl-tRNA-Glu  (cytosol)

9. Nicotinate-nucleotide:dimethylbenzimidazole, EC 2.4.2.21
   Nicotinate ribonucleotide + Dimethylbenzimidazole <-> H+ + Niacin + alpha-Ribazole 5'-phosphate  (cytosol)

10. alpha-ribazole 5-phosphate phosphatase, EC 3.1.3.73
   H2O + alpha-Ribazole 5'-phosphate -> Phosphate + H+ + alpha-Ribazole  (cytosol)

11. Adenosyl cobinamide kinase, EC 2.7.1.156
   ADP + H+ + Adenosyl cobinamide phosphate -> ATP + Adenosyl cobinamide  (cytosol)

12. Adenosyl cobinamide phosphate guanyltransferase, EC 2.7.7.62
   GTP + H+ + Adenosyl cobinamide phosphate <-> PPi + Adenosylcobinamide-GDP  (cytosol)

13. L-threonine-O-3-phosphate carboxy-lyase, EC 4.1.1.81
   H+ + L-Threonine phosphate -> CO2 + (R)-1-Aminopropan-2-yl phosphate  (cytosol)

14. rxn04413, EC 2.7.1.156
   GDP + H+ + Adenosyl cobinamide phosphate -> GTP + Adenosyl cobinamide  (cytosol)

15. S-Adenosyl-L-methionine:1-precorrin-6Y C5,15-methyltransferase, EC 2.1.1.132
   2 S-Adenosyl-L-methionine + Precorrin 6B <-> CO2 + 2 S-Adenosyl-homocysteine + 2 H+ + Precorrin 8  (cytosol)

16. S-adenosyl-L-methionine:precorrin-4 C11 methyltransferase, EC 2.1.1.133
   S-Adenosyl-L-methionine + Precorrin 4 <-> S-Adenosyl-homocysteine + H+ + Precorrin 5  (cytosol)

17. cobalt-precorrin-4 methyltransferase, EC 2.1.1.133
   S-Adenosyl-L-methionine + Cobalt-precorrin 4 <-> S-Adenosyl-homocysteine + Cobalt-precorrin 5  (cytosol)

18. rxn07588, EC 2.1.1.-, 2.1.1.132
   S-Adenosyl-homocysteine + H+ + Cobalt-precorrin 7 -> S-Adenosyl-L-methionine + Cobalt-precorrin 6B  (cytosol)

19. coproporphyrinogen-III:S-adenosyl-L-methionine, EC 1.3.99.22
   2 S-Adenosyl-L-methionine + CoproporphyrinogenIII <-> 2 CO2 + 2 L-Methionine + ProtoporphyrinogenIX + 2 5'-Deoxyadenosine  (cytosol)